# Benzoate degradation - Cellvibrio sp. PSBB006
KEGG pathway cell00362
Organism: Cellvibrio sp. PSBB006 (Prokaryotes > Bacteria > other Gammaproteobacteria > Cellvibrio)
The steps and any description are KEGG's general ones. This genome's genes are matched to them by orthology.
Class: Metabolism > Xenobiotics biodegradation and metabolism

Reactions:
3-Oxoadipyl-CoA => Succinyl-CoA + Acetyl-CoA. Succinyl-CoA + Acetyl-CoA <=> CoA + 3-Oxoadipyl-CoA (R00829, EC 2.3.1.16). Catalysed by acetyl-CoA acyltransferase: CBR65_02215.
4-Hydroxybenzoyl-CoA => 4-Hydroxybenzoate. 4-Hydroxybenzoyl-CoA + H2O <=> 4-Hydroxybenzoate + CoA (R01301, EC 3.1.2.23). Catalysed by 4-hydroxybenzoyl-CoA thioesterase: CBR65_21680.
3-Hydroxypimeloyl-CoA => 3-Oxopimeloyl-CoA. 3-Hydroxypimeloyl-CoA + NAD+ <=> 3-Oxopimeloyl-CoA + NADH + H+ (R05305, EC 1.1.1.35). Catalysed by 3-hydroxyacyl-CoA dehydrogenase / enoyl-CoA hydratase / 3-hydroxybutyryl-CoA epimerase: CBR65_10900; 3-hydroxyacyl-CoA dehydrogenase / enoyl-CoA hydratase / 3-hydroxybutyryl-CoA epimerase / enoyl-CoA isomerase: CBR65_02210.
3-Oxopimeloyl-CoA => Glutaryl-CoA. 3-Oxopimeloyl-CoA + CoA <=> Glutaryl-CoA + Acetyl-CoA (R05586, EC 2.3.1.16). Catalysed by acetyl-CoA acyltransferase: CBR65_02215.
Crotonoyl-CoA => (S)-3-Hydroxybutanoyl-CoA. (S)-3-Hydroxybutanoyl-CoA <=> Crotonoyl-CoA + H2O (R03026, EC 4.2.1.17). Catalysed by 3-hydroxyacyl-CoA dehydrogenase / enoyl-CoA hydratase / 3-hydroxybutyryl-CoA epimerase: CBR65_10900; 3-hydroxyacyl-CoA dehydrogenase / enoyl-CoA hydratase / 3-hydroxybutyryl-CoA epimerase / enoyl-CoA isomerase: CBR65_02210.
Acetoacetyl-CoA => Acetyl-CoA. 2 Acetyl-CoA <=> CoA + Acetoacetyl-CoA (R00238, EC 2.3.1.16, 2.3.1.9). Catalysed by acetyl-CoA C-acetyltransferase: CBR65_10895; acetyl-CoA acyltransferase: CBR65_02215.
Glutaconyl-1-CoA => Crotonoyl-CoA. Glutaconyl-1-CoA <=> Crotonoyl-CoA + CO2 (R03028, EC 1.3.8.6, 7.2.4.5). Catalysed by carboxybiotin decarboxylase: CBR65_01115.
